XMP biosynthesis via de novo pathway in Cellulophaga lytica DSM 7489

Class: Purine metabolism. Proteins placed by automatic annotation (unreviewed entries).

Sub-pathway: XMP from IMP
Step 1 of 1: IMP dehydrogenase (EC 1.1.1.205). Genes: guaB (Celly_0114, F0RFY9)
  IMP + NAD(+) + H2O = XMP + NADH + H(+) [RHEA:11708]
